L-threonine degradation via oxydo-reductase pathway in Flavobacterium sandaracinum

Class: Amino-acid degradation. Proteins placed by automatic annotation (unreviewed entries).

Sub-pathway: glycine from L-threonine
Step 2 of 2: glycine C-acetyltransferase (EC 2.3.1.29). Genes: kbl (E0F91_10140, A0A4R5CXZ8)
  glycine + acetyl-CoA = (2S)-2-amino-3-oxobutanoate + CoA [RHEA:20736]
